Organism: Gopherus agassizii. Proteins placed by automatic annotation (unreviewed entries).

Sub-pathway: isopentenyl diphosphate from (R)-mevalonate
Step 1 of 3: mevalonate kinase (EC 2.7.1.36). Genes: ENSGAGG00000006832.1 (A0A452H289)
  (R)-mevalonate + ATP = (R)-5-phosphomevalonate + ADP + H(+) [RHEA:17065]
Step 2 of 3: phosphomevalonate kinase (EC 2.7.4.2). Genes: ENSGAGG00000009897.1 (A0A452HDH8)
  (R)-5-phosphomevalonate + ATP = (R)-5-diphosphomevalonate + ADP [RHEA:16341]

Pathway: isopentenyl diphosphate biosynthesis via mevalonate pathway (isoprenoid biosynthesis) in Gopherus agassizii.
